Tetrahydrobiopterin metabolism in Campylobacter gracilis RM3268
Subsystem of AGORA2 Campylobacter gracilis RM3268, a genome-scale metabolic model of Campylobacter gracilis RM3268, version 2.01. It holds 3 reactions and 3 genes.

1. 6, 7-Dihydropteridine Reductase, EC 1.5.1.34
   6,7-dihydrobiopterin + H+ + NADH -> NAD+ + 5,6,7,8-tetrahydrobiopterin  (cytosol)
   Genes: g.2260.peg.204 or g.2260.peg.1601

2. GTP Cyclohydrolase I, EC 3.5.4.16
   GTP + H2O -> 7,8-dihydroneopterin 3-triphosphate(4-) + Formate + H+  (cytosol)
   Genes: 553220.3.1549_1.peg

3. NADPH:6, 7-Dihydropteridine Oxidoreductase Ec:1.5.1.34
   6,7-dihydrobiopterin + H+ + NADPH -> NADP+ + 5,6,7,8-tetrahydrobiopterin  (cytosol)
   Genes: g.2260.peg.1601 or g.2260.peg.204